UDP-N-acetyl-alpha-D-glucosamine biosynthesis in Mycobacterium ahvazicum

Class: Nucleotide-sugar biosynthesis. Proteins placed by automatic annotation (unreviewed entries).

Sub-pathway: UDP-N-acetyl-alpha-D-glucosamine from N-acetyl-alpha-D-glucosamine 1-phosphate
Step 1 of 1: UDP-N-acetylglucosamine diphosphorylase (EC 2.7.7.23); glucosamine-1-phosphate N-acetyltransferase (EC 2.3.1.157). Genes: glmU (MAAFP003_4401, A0A2K4YG03)
  N-acetyl-alpha-D-glucosamine 1-phosphate + UTP + H(+) = UDP-N-acetyl-alpha-D-glucosamine + diphosphate [RHEA:13509]
  alpha-D-glucosamine 1-phosphate + acetyl-CoA = N-acetyl-alpha-D-glucosamine 1-phosphate + CoA + H(+) [RHEA:13725]
